Notch signaling pathway - Hetaerina americana (American ruby spot damselfly)
KEGG pathway hamr04330
Organism: Hetaerina americana (American ruby spot damselfly) (Eukaryotes > Animals > Insects > other Insecta)
Genes are placed on KEGG's reference pathway by orthology. The organism may not use every step.
Class: Environmental Information Processing > Signal transduction

## Interactions and regulation (reference wiring, genes placed by orthology)
Key: -> activation, -| inhibition, => induced expression, =| repressed expression, --- binding, -+- dissociation, ..> indirect effect, -/- lost interaction, ... state change.
fng -> N (inhibition)
N -> dx
N is linked to 139687083 [RBPSUH]/139697228 [RBPSUH] via Notch intracellular domain
139687083 [RBPSUH]/139697228 [RBPSUH] --- Bx42
Delta -> N
139692927 [JAG1] -> N (inhibition)
Tace -> N
numb -| N
the complex of aph-1 + Psn + pen-2 + Nct -> N
Gcn5/139698059 [EP300] -> 139687083 [RBPSUH]/139697228 [RBPSUH]
dsh -| N
the complex of HDAC1 + CtBP -| 139687083 [RBPSUH]/139697228 [RBPSUH]
the complex of HDAC1 + 139694955 [GRO]/139695307 [GRO] -| 139687083 [RBPSUH]/139697228 [RBPSUH]
the complex of HDAC1 + 139691807 [CIR] -| 139687083 [RBPSUH]/139697228 [RBPSUH]

## Genes
Delta (139700212): (RefSeq) delta-like protein [K06051]
139692927: protein jagged-1b-like [K06052]
fng (139696330): (RefSeq) fringe glycosyltransferase [K05948; EC 2.4.1.222]
N (139695430): (RefSeq) neurogenic locus Notch protein [K02599]
139687083: recombining binding protein suppressor of hairless-like [K06053]
139697228: recombining binding protein suppressor of hairless-like isoform X1 [K06053]
dsh (139700067): (RefSeq) segment polarity protein dishevelled homolog DVL-3 isoform X1 [K02353]
numb (139699967): (RefSeq) protein numb isoform X1 [K06057]
dx (139689505): (RefSeq) protein deltex [K06058; EC 2.3.2.27]
Tace (139688227): (RefSeq) ADAM 17-like protease isoform X1 [K06059; EC 3.4.24.86]
Psn (139692933): (RefSeq) presenilin-1 isoform X1 [K04505; EC 3.4.23.-]
pen-2 (139687735): (RefSeq) gamma-secretase subunit pen-2 [K06170]
Nct (139687903): (RefSeq) nicastrin [K06171]
aph-1 (139690840): (RefSeq) gamma-secretase subunit Aph-1 [K06172]
139698059: CREB-binding protein-like isoform X1 [K04498; EC 2.3.1.48]
Gcn5 (139696751): (RefSeq) histone acetyltransferase KAT2A [K06062; EC 2.3.1.48]
Bx42 (139695145): (RefSeq) puff-specific protein Bx42 [K06063]
CtBP (139700440): (RefSeq) C-terminal-binding protein [K04496; EC 1.1.1.428]
139694955: transducin-like enhancer protein 4 isoform X1 [K04497]
139695307: protein groucho-like [K04497]
139691807: corepressor interacting with RBPJ 1-like [K06066]
HDAC1 (139696189): (RefSeq) histone deacetylase HDAC1 [K06067; EC 3.5.1.98]
